EMBL GEMs Paenisporosarcina indica PN2: Transport, extracellular
Organism: Paenisporosarcina indica PN2
37 reactions and 27 genes.
The model file names no subsystems; reactions are grouped by the subsystem or pathway that their identifiers have in BiGG, VMH, KEGG or MetaCyc, so a group may be only a fragment of its pathway.

reaction | equation | compartment | EC | gene rule | PMID
ABUTt2r: 4 aminobutyrate reversible transport in via proton symport | 4-Aminobutanoate [extracellular space] + H+ [extracellular space] <-> 4-Aminobutanoate [cytosol] + H+ [cytosol] | several | - | WP_075618780.1 | -
ACALDt: Acetaldehyde reversible transport | Acetaldehyde [extracellular space] <-> Acetaldehyde [cytosol] | several | - | none (spontaneous) | -
ALAt2r: L alanine reversible transport via proton symport | L-Alanine [extracellular space] + H+ [extracellular space] <-> L-Alanine [cytosol] + H+ [cytosol] | several | - | WP_075620132.1 | -
ARGt2r: L arganine reversible transport via proton symport | L-Arginine [extracellular space] + H+ [extracellular space] -> L-Arginine [cytosol] + H+ [cytosol] | several | - | WP_075619406.1 | -
BZt: Benzoate transport (diffusion) | Benzoate [extracellular space] <-> Benzoate [cytosol] | several | - | none (spontaneous) | -
CADVt: Lysine/Cadaverine antiporter | 1,5-Diaminopentane [cytosol] + H+ [extracellular space] + L-Lysine [extracellular space] -> H+ [cytosol] + L-Lysine [cytosol] + 1,5-Diaminopentane [extracellular space] | several | - | - | -
CO2t: CO2 transporter via diffusion | CO2 [extracellular space] <-> CO2 [cytosol] | several | - | none (spontaneous) | -
CRNt7: Carnitine/butyrobetaine antiporter | Gamma-butyrobetaine [cytosol] + L-Carnitine [extracellular space] -> L-Carnitine [cytosol] + Gamma-butyrobetaine [extracellular space] | several | - | - | -
CYTDt4: Cytidine transport in via sodium symport | Cytidine [extracellular space] + Sodium [extracellular space] -> Cytidine [cytosol] + Sodium [cytosol] | several | - | WP_075619617.1 | -
DADNt2: Deoxyadenosine transport in via proton symport | Deoxyadenosine [extracellular space] + H+ [extracellular space] -> Deoxyadenosine [cytosol] + H+ [cytosol] | several | - | WP_075619617.1 | -
DCYTt2: Deoxycytidine transport in via proton symport | Deoxycytidine [extracellular space] + H+ [extracellular space] -> Deoxycytidine [cytosol] + H+ [cytosol] | several | - | WP_075619617.1 | -
DRIBabc: Deoxyribose transport via ABC system | ATP [cytosol] + H2O [cytosol] + Deoxyribose [extracellular space] -> ADP [cytosol] + H+ [cytosol] + Phosphate [cytosol] + Deoxyribose [cytosol] | several | - | - | -
DURIt2: Deoxyuridine transport in via proton symport | Deoxyuridine [extracellular space] + H+ [extracellular space] -> Deoxyuridine [cytosol] + H+ [cytosol] | several | - | WP_075619617.1 | -
ETHAt: Ethanolamine transport via diffusion  extracellular | Ethanolamine [extracellular space] <-> Ethanolamine [cytosol] | several | - | - | -
FORt: Formate transport via diffusion | Formate [extracellular space] <-> Formate [cytosol] | several | - | - | -
GLYt2r: Glycine reversible transport via proton symport | Glycine [extracellular space] + H+ [extracellular space] <-> Glycine [cytosol] + H+ [cytosol] | several | - | WP_075618505.1 | -
GUAt2r: Guanine reversible transport via proton symport | Guanine [extracellular space] + H+ [extracellular space] -> Guanine [cytosol] + H+ [cytosol] | several | - | WP_075619628.1 or WP_075620416.1 | -
H2Ot: H2O transport via diffusion | H2O [extracellular space] <-> H2O [cytosol] | several | - | none (spontaneous) | -
H2St | Hydrogen sulfide [extracellular space] <-> Hydrogen sulfide [cytosol] | several | - | none (spontaneous) | -
HXANt2r: Hypoxanthine reversible transport via proton symport | H+ [extracellular space] + Hypoxanthine [extracellular space] -> H+ [cytosol] + Hypoxanthine [cytosol] | several | - | WP_075619628.1 or WP_075620416.1 | -
Kt2r: Potassium reversible transport  via proton symport | H+ [extracellular space] + Potassium [extracellular space] -> H+ [cytosol] + Potassium [cytosol] | several | - | WP_075617408.1 or WP_075617657.1 or (WP_075617365.1 and WP_075617408.1) | -
MEOHt2: Methanol diffusion | Methanol [extracellular space] <-> Methanol [cytosol] | several | - | - | -
NAt3_1: Sodium proton antiporter  HNA is 11 | Sodium [cytosol] + H+ [extracellular space] -> H+ [cytosol] + Sodium [extracellular space] | several | - | WP_075617740.1 or WP_075619637.1 or WP_075619738.1 or WP_075619739.1 or WP_075619740.1 or WP_075619741.1 or WP_075619742.1 or WP_075619743.1 or WP_075619944.1 | -
NH4t: Ammonia reversible transport | Ammonium [extracellular space] <-> Ammonium [cytosol] | several | - | WP_075618953.1 (can also be spontaneous) | -
NMNP: NMN permease | NMN [extracellular space] -> NMN [cytosol] | several | - | WP_075619100.1 | -
NOt: NO transport (diffusion) | Nitric oxide [extracellular space] <-> Nitric oxide [cytosol] | several | - | - | -
O2t: O2 transport  diffusion | O2 [extracellular space] <-> O2 [cytosol] | several | - | none (spontaneous) | -
PIt2r: Phosphate reversible transport via symport | H+ [extracellular space] + Phosphate [extracellular space] <-> H+ [cytosol] + Phosphate [cytosol] | several | - | WP_075619361.1 | -
PNTOt2: Pantothenate reversible transport via proton symport | H+ [extracellular space] + (R)-Pantothenate [extracellular space] <-> H+ [cytosol] + (R)-Pantothenate [cytosol] | several | - | WP_075619342.1 | -
PROt2r: L proline reversible transport via proton symport | H+ [extracellular space] + L-Proline [extracellular space] <-> H+ [cytosol] + L-Proline [cytosol] | several | - | WP_075618780.1 or WP_075619345.1 | -
SERt4: L-serine via sodium symport | Sodium [extracellular space] + L-Serine [extracellular space] -> Sodium [cytosol] + L-Serine [cytosol] | several | - | WP_075619168.1 | -
SPMDt3: Spermidine transport out via proton antiport | Spermidine [cytosol] + H+ [extracellular space] -> H+ [cytosol] + Spermidine [extracellular space] | several | - | WP_075617199.1 | -
SUCCt2r: Succinate transport via proton symport | H+ [extracellular space] + Succinate [extracellular space] <-> H+ [cytosol] + Succinate [cytosol] | several | - | WP_075619086.1 | -
THMDt4: Thymidine transport in via sodium symport | Sodium [extracellular space] + Thymidine [extracellular space] -> Sodium [cytosol] + Thymidine [cytosol] | several | - | WP_075619617.1 | -
THRt4: L-threonine  via sodium symport | Sodium [extracellular space] + L-Threonine [extracellular space] -> Sodium [cytosol] + L-Threonine [cytosol] | several | - | WP_075619168.1 | -
URIt2: Uridine transport in via proton symport | H+ [extracellular space] + Uridine [extracellular space] -> H+ [cytosol] + Uridine [cytosol] | several | - | WP_075619617.1 | -
URIt4: Uridine transport in via sodium symport | Sodium [extracellular space] + Uridine [extracellular space] -> Sodium [cytosol] + Uridine [cytosol] | several | - | WP_075619617.1 | -